# RNA biosynthesis > RNA polymerase II-dependent transcription > transcription initiation > TFIIe basal transcription factor heterodimer > subunit beta

Organism: Manihot esculenta
Source: MapMan bin assignment (MapMan store resource 540)

Genes assigned to this bin (2):
- LOC110627895 (general transcription factor IIE subunit 2)
- LOC110609553 (general transcription factor IIE subunit 2)

Identifier: 15.3.3.3.2
Parent bin: RNA biosynthesis > RNA polymerase II-dependent transcription > transcription initiation > TFIIe basal transcription factor heterodimer
